Organism: Parasphingorhabdus litoris DSM 22379, genome GCF_020906275.1 (Alphaproteobacteria); 5 of 7 orthologous groups of one pathway present.

- SsuD, Pyrimidine monooxygenase RutA (COG2141; EC 1.14.99.46): BS29_RS12905 (WP_229954046.1, 333 aa)
  (1) uracil + FMNH2 + NADH + O2 = (Z)-3-ureidoacrylate + FMN + NAD(+) + H2O + H(+). (2) thymine + FMNH2 + NADH + O2 = (Z)-2-methylureidoacrylate + FMN + NAD(+) + H2O + H(+)
- PncA, Ureidoacrylate amidohydrolase (COG1335; EC 3.5.1.110): BS29_RS01850 (WP_229955466.1, 223 aa), BS29_RS02220 (WP_229955598.1, 209 aa), BS29_RS02270 (WP_229955608.1, 226 aa)
  (1) (Z)-3-ureidoacrylate + H2O + H(+) = (Z)-3-aminoacrylate + NH4(+) + CO2. (2) (Z)-2-methylureidoacrylate + H2O + H(+) = (Z)-2-methylaminoacrylate + NH4(+) + CO2
- RidA, Enamine deaminase RidA (COG0251; EC 3.5.99.10): BS29_RS00300 (WP_229954954.1, 155 aa), BS29_RS06705 (WP_229956432.1, 149 aa), BS29_RS11410 (WP_229953776.1, 159 aa), BS29_RS16435 (WP_229954710.1, 132 aa)
  (1) 2-iminobutanoate + H2O = 2-oxobutanoate + NH4(+). (2) 2-iminopropanoate + H2O = pyruvate + NH4(+)
- NfnB, Malonic semialdehyde reductase (COG0778; EC 1.1.1.298): BS29_RS05285 (WP_229956173.1, 223 aa), BS29_RS07070 (WP_229956812.1, 197 aa), BS29_RS07460 (WP_229956567.1, 197 aa), BS29_RS11795 (WP_229953850.1, 224 aa), BS29_RS14285 (WP_229954310.1, 225 aa)
  3-hydroxypropanoate + NADP(+) = 3-oxopropanoate + NADPH + H(+)
- YdfG, 3-hydroxy acid dehydrogenase (COG4221; 1.1.1.298;EC 1.1.1.381): BS29_RS01525 (WP_229955339.1, 238 aa), BS29_RS01810 (WP_229955445.1, 268 aa), BS29_RS13525 (WP_229954166.1, 270 aa), BS29_RS15045 (WP_229954454.1, 279 aa), BS29_RS15805 (WP_229954591.1, 277 aa)
  3-hydroxypropanoate + NADP(+) = 3-oxopropanoate + NADPH + H(+); L-allo-threonine + NADP(+) = aminoacetone + CO2 + NADPH
Not found in this genome: RutF (COG1853), UraA (COG2233)

Pathway or system: Pyrimidine degradation.
